Pentose phosphate pathway in Choanephora cucurbitarum

Class: Carbohydrate degradation. Proteins placed by automatic annotation (unreviewed entries).

Sub-pathway: D-ribose 5-phosphate from D-ribulose 5-phosphate (non-oxidative stage)
Step 1 of 1: ribose-5-phosphate isomerase (EC 5.3.1.6). Genes: RKI1 (A0J61_04139, A0A1C7NFD1)
  aldehydo-D-ribose 5-phosphate = D-ribulose 5-phosphate [RHEA:14657]

Sub-pathway: D-glyceraldehyde 3-phosphate and beta-D-fructose 6-phosphate from D-ribose 5-phosphate and D-xylulose 5-phosphate (non-oxidative stage)
Step 2 of 3: transaldolase (EC 2.2.1.2). Genes: Taldo1_1 (A0J61_08954, A0A1C7N1R2), Taldo1_0 (A0J61_05329, A0A1C7NC29)
  D-sedoheptulose 7-phosphate + D-glyceraldehyde 3-phosphate = D-erythrose 4-phosphate + beta-D-fructose 6-phosphate [RHEA:17053]

Sub-pathway: D-ribulose 5-phosphate from D-glucose 6-phosphate (oxidative stage)
Step 1 of 3: glucose-6-phosphate dehydrogenase (NADP(+)) (EC 1.1.1.49); glucose-6-phosphate dehydrogenase [NAD(P)(+)] (EC 1.1.1.363). Genes: gsdA_0 (A0J61_08376, A0A1C7N399)
  D-glucose 6-phosphate + NADP(+) = 6-phospho-D-glucono-1,5-lactone + NADPH + H(+) [RHEA:15841]
Step 2 of 3: 6-phosphogluconolactonase (EC 3.1.1.31). Genes: A0J61_03982 (A0A1C7NFT1)
  6-phospho-D-glucono-1,5-lactone + H2O = 6-phospho-D-gluconate + H(+) [RHEA:12556]
Step 3 of 3: phosphogluconate dehydrogenase (NADP(+)-dependent, decarboxylating) (EC 1.1.1.44). Genes: 6-PGD (A0J61_03686, A0A1C7NGP9)
  6-phospho-D-gluconate + NADP(+) = D-ribulose 5-phosphate + CO2 + NADPH [RHEA:10116]

Sub-pathway: D-xylulose 5-phosphate from D-ribulose 5-phosphate (non-oxidative stage)
Step 1 of 1: ribulose-phosphate 3-epimerase (EC 5.1.3.1). Genes: A0J61_00961 (A0A1C7NPF7)
  D-ribulose 5-phosphate = D-xylulose 5-phosphate [RHEA:13677]
